MapMan bin: Nucleotide metabolism > pyrimidines > de novo biosynthesis > dihydroorotate dehydrogenase
Species: Trifolium pratense
Database: MapMan bin assignment (PLAZA 5.0)
Identifier: 6.2.1.4
Parent bin: Nucleotide metabolism > pyrimidines > de novo biosynthesis

Genes assigned to this bin (1):
- TPR.G4052
